AGORA2 Rhodococcus rhodochrous ATCC 21198: Inositol phosphate metabolism
Organism: Rhodococcus rhodochrous ATCC 21198
11 reactions and 9 genes.

- 1D-myo-inositol 1-phosphate(2-) <=> D-Glucose 6-phosphate in the cytosol. Myo-inositol-1-phosphate isomerase (EC 5.5.1.4), encoded by g.214743.CDS.815.
- H2O + 1D-myo-inositol 1-phosphate(2-) => myo-inositol + phosphate in the cytosol. Myo-Inositol 1-Phosphatase (EC 3.1.3.25), encoded by g.214743.CDS.1034.
- myo-inositol + NAD+ => 2-Inosose + H+ + NADH in the cytosol. inositol 2 dehydrogenase (EC 1.1.1.18), encoded by g.214743.CDS.372 or g.214743.CDS.3903.
- 2-Inosose => D-2,3-Diketo 4-deoxy-epi-inositol + H2O in the cytosol. 2-Inosose dehydratase (EC 4.2.1.44), encoded by g.214743.CDS.11.
- D-2,3-Diketo 4-deoxy-epi-inositol + H2O => 2-deoxy-5-keto-D-gluconic acid + H+ in the cytosol. D-2,3-Diketo 4-deoxy-epi-inositol dehydratase (EC 3.7.1), encoded by g.214743.CDS.72.
- 5-Deoxy glucuronic acid <=> 2-deoxy-5-keto-D-gluconic acid in the cytosol. 5-deoxy-glucuronate isomerase (EC 5.3.1.-) (EC 5.3.1.30), encoded by g.214743.CDS.223.
- ATP + 2-deoxy-5-keto-D-gluconic acid => ADP + 6-phosphonato-5-dehydro-2-deoxy-D-gluconate(3-) + H+ in the cytosol. 2-Deoxy-5-Keto-D-gluconate kinase (EC 2.7.1.92), encoded by g.214743.CDS.324 and g.214743.CDS.223.
- 6-phosphonato-5-dehydro-2-deoxy-D-gluconate(3-) => Dihydroxyacetone phosphate + 3-oxopropanoate in the cytosol. 2-Deoxy-5-keto-D-gluconate 6-phosphate aldolase (EC 4.1.2.29), encoded by g.214743.CDS.688.
- D-2,3-Diketo 4-deoxy-epi-inositol + H2O => 5-Deoxy glucuronic acid + H+ in the cytosol. D-2,3-Dikety 4-deoxy-epi-inisitol dehydratase (EC 3.7.1.22), encoded by g.214743.CDS.72.
- H2O + 1D-myo-inositol 3-phosphate(2-) => myo-inositol + phosphate in the cytosol. Myo-Inositol 3-Phosphatase (EC 3.1.3.25), encoded by g.214743.CDS.1034.
- H2O + 1D-myo-inositol 4-phosphate(2-) => myo-inositol + phosphate in the cytosol. Myo-Inositol 4-Phosphatase (EC 3.1.3.25), encoded by g.214743.CDS.1034.